Alpha-ribazole biosynthesis in [Actinomadura] parvosata subsp. kistnae

Class: Nucleoside biosynthesis. Proteins placed by automatic annotation (unreviewed entries).

Sub-pathway: alpha-ribazole from 5,6-dimethylbenzimidazole
Step 1 of 2: nicotinate-nucleotide--dimethylbenzimidazole phosphoribosyltransferase (EC 2.4.2.21). Genes: cobT (BKM31_56745, A0A1V0AHI6)
  5,6-dimethylbenzimidazole + nicotinate beta-D-ribonucleotide = alpha-ribazole 5'-phosphate + nicotinate + H(+) [RHEA:11196]
